Organism: Panicum virgatum
Source: PlantRegMap (part 12 of 12)

Genes with the motif in their promoter, continued:
Pavir.9NG690500, Pavir.9NG691500, Pavir.9NG691900, Pavir.9NG692000, Pavir.9NG692300, Pavir.9NG692600, Pavir.9NG694600, Pavir.9NG695700, Pavir.9NG695900, Pavir.9NG696900, Pavir.9NG697300, Pavir.9NG698100, Pavir.9NG698800, Pavir.9NG699200, Pavir.9NG699700, Pavir.9NG699900, Pavir.9NG700800, Pavir.9NG700900, Pavir.9NG701300, Pavir.9NG703900, Pavir.9NG704500, Pavir.9NG705200, Pavir.9NG706600, Pavir.9NG707200, Pavir.9NG707300,
Pavir.9NG707800, Pavir.9NG708000, Pavir.9NG708100, Pavir.9NG708800, Pavir.9NG709600, Pavir.9NG710100, Pavir.9NG710600, Pavir.9NG711000, Pavir.9NG711500, Pavir.9NG712300, Pavir.9NG713100, Pavir.9NG713600, Pavir.9NG714000, Pavir.9NG714100, Pavir.9NG714400, Pavir.9NG715100, Pavir.9NG715400, Pavir.9NG716500, Pavir.9NG716600, Pavir.9NG716700, Pavir.9NG717500, Pavir.9NG717700, Pavir.9NG724400, Pavir.9NG725300, Pavir.9NG726000,
Pavir.9NG727700, Pavir.9NG728000, Pavir.9NG728200, Pavir.9NG729500, Pavir.9NG729900, Pavir.9NG730100, Pavir.9NG730200, Pavir.9NG730300, Pavir.9NG731100, Pavir.9NG731300, Pavir.9NG733700, Pavir.9NG733900, Pavir.9NG734600, Pavir.9NG736200, Pavir.9NG736400, Pavir.9NG736500, Pavir.9NG736600, Pavir.9NG736700, Pavir.9NG736800, Pavir.9NG736900, Pavir.9NG737600, Pavir.9NG738000, Pavir.9NG738800, Pavir.9NG739300, Pavir.9NG740100,
Pavir.9NG740200, Pavir.9NG740400, Pavir.9NG740500, Pavir.9NG740800, Pavir.9NG742000, Pavir.9NG742900, Pavir.9NG744000, Pavir.9NG744200, Pavir.9NG746000, Pavir.9NG746300, Pavir.9NG747500, Pavir.9NG747700, Pavir.9NG748100, Pavir.9NG748400, Pavir.9NG748500, Pavir.9NG748600, Pavir.9NG748700, Pavir.9NG750600, Pavir.9NG751100, Pavir.9NG751400, Pavir.9NG751900, Pavir.9NG752200, Pavir.9NG753000, Pavir.9NG753500, Pavir.9NG754000,
Pavir.9NG754600, Pavir.9NG757900, Pavir.9NG758200, Pavir.9NG758300, Pavir.9NG758600, Pavir.9NG759100, Pavir.9NG760300, Pavir.9NG760400, Pavir.9NG760700, Pavir.9NG761200, Pavir.9NG761500, Pavir.9NG761600, Pavir.9NG761700, Pavir.9NG762500, Pavir.9NG762600, Pavir.9NG763100, Pavir.9NG763500, Pavir.9NG764000, Pavir.9NG764200, Pavir.9NG766400, Pavir.9NG766500, Pavir.9NG766600, Pavir.9NG768200, Pavir.9NG768300, Pavir.9NG769100,
Pavir.9NG771000, Pavir.9NG771900, Pavir.9NG772700, Pavir.9NG773800, Pavir.9NG774400, Pavir.9NG775600, Pavir.9NG775900, Pavir.9NG776200, Pavir.9NG777200, Pavir.9NG777500, Pavir.9NG778200, Pavir.9NG778300, Pavir.9NG779500, Pavir.9NG779700, Pavir.9NG779800, Pavir.9NG780700, Pavir.9NG782300, Pavir.9NG782400, Pavir.9NG782900, Pavir.9NG783700, Pavir.9NG784500, Pavir.9NG784900, Pavir.9NG785800, Pavir.9NG786700, Pavir.9NG786900,
Pavir.9NG787100, Pavir.9NG787700, Pavir.9NG787900, Pavir.9NG788100, Pavir.9NG790200, Pavir.9NG790700, Pavir.9NG791000, Pavir.9NG791100, Pavir.9NG791500, Pavir.9NG791900, Pavir.9NG792700, Pavir.9NG793600, Pavir.9NG793700, Pavir.9NG793800, Pavir.9NG794700, Pavir.9NG795500, Pavir.9NG795600, Pavir.9NG796300, Pavir.9NG796700, Pavir.9NG797900, Pavir.9NG798800, Pavir.9NG799300, Pavir.9NG799800, Pavir.9NG799900, Pavir.9NG800900,
Pavir.9NG801300, Pavir.9NG801600, Pavir.9NG801700, Pavir.9NG801800, Pavir.9NG802300, Pavir.9NG802700, Pavir.9NG803900, Pavir.9NG804100, Pavir.9NG804600, Pavir.9NG804700, Pavir.9NG804800, Pavir.9NG804900, Pavir.9NG805100, Pavir.9NG805700, Pavir.9NG806600, Pavir.9NG807000, Pavir.9NG807100, Pavir.9NG807300, Pavir.9NG807600, Pavir.9NG808000, Pavir.9NG808700, Pavir.9NG808800, Pavir.9NG809500, Pavir.9NG809900, Pavir.9NG810700,
Pavir.9NG811000, Pavir.9NG811100, Pavir.9NG812100, Pavir.9NG812200, Pavir.9NG813200, Pavir.9NG813400, Pavir.9NG814400, Pavir.9NG814900, Pavir.9NG816100, Pavir.9NG816400, Pavir.9NG816600, Pavir.9NG816700, Pavir.9NG817000, Pavir.9NG818300, Pavir.9NG818500, Pavir.9NG819400, Pavir.9NG819500, Pavir.9NG820900, Pavir.9NG821600, Pavir.9NG822200, Pavir.9NG822600, Pavir.9NG822700, Pavir.9NG823100, Pavir.9NG823400, Pavir.9NG823500,
Pavir.9NG823700, Pavir.9NG824900, Pavir.9NG825400, Pavir.9NG826000, Pavir.9NG826500, Pavir.9NG826700, Pavir.9NG826900, Pavir.9NG827000, Pavir.9NG827400, Pavir.9NG827800, Pavir.9NG828000, Pavir.9NG828100, Pavir.9NG829200, Pavir.9NG830000, Pavir.9NG830200, Pavir.9NG831000, Pavir.9NG832000, Pavir.9NG832200, Pavir.9NG832800, Pavir.9NG833200, Pavir.9NG833800, Pavir.9NG833900, Pavir.9NG834000, Pavir.9NG834400, Pavir.9NG834800,
Pavir.9NG835000, Pavir.9NG835600, Pavir.9NG835900, Pavir.9NG836000, Pavir.9NG836200, Pavir.9NG836600, Pavir.9NG837700, Pavir.9NG837800, Pavir.9NG838800, Pavir.9NG840000, Pavir.9NG840600, Pavir.9NG841200, Pavir.9NG841600, Pavir.9NG843000, Pavir.9NG843200, Pavir.9NG844500, Pavir.9NG845500, Pavir.9NG846000, Pavir.9NG846100, Pavir.9NG846200, Pavir.9NG846900, Pavir.9NG847100, Pavir.9NG847300, Pavir.9NG848500, Pavir.9NG848600,
Pavir.9NG849400, Pavir.9NG849500, Pavir.9NG850500, Pavir.9NG850600, Pavir.9NG850700, Pavir.9NG852700, Pavir.9NG853200, Pavir.9NG853300, Pavir.9NG853600, Pavir.9NG854900, Pavir.9NG855100, Pavir.J000200, Pavir.J000600, Pavir.J001000, Pavir.J001500, Pavir.J001800, Pavir.J002300, Pavir.J003600, Pavir.J003700, Pavir.J005600, Pavir.J006900, Pavir.J007000, Pavir.J007100, Pavir.J007400, Pavir.J007800,
Pavir.J008200, Pavir.J008700, Pavir.J008900, Pavir.J010400, Pavir.J013100, Pavir.J013200, Pavir.J014000, Pavir.J014200, Pavir.J014900, Pavir.J016400, Pavir.J016600, Pavir.J018400, Pavir.J018700, Pavir.J019000, Pavir.J019300, Pavir.J021200, Pavir.J021600, Pavir.J022300, Pavir.J022400, Pavir.J022500, Pavir.J022600, Pavir.J023100, Pavir.J024200, Pavir.J024500, Pavir.J025000,
Pavir.J026800, Pavir.J027500, Pavir.J027900, Pavir.J028100, Pavir.J028500, Pavir.J028800, Pavir.J031100, Pavir.J031600, Pavir.J031700, Pavir.J032700, Pavir.J033300, Pavir.J034100, Pavir.J034600, Pavir.J035400, Pavir.J036800, Pavir.J037100, Pavir.J038000, Pavir.J038100, Pavir.J038300, Pavir.J038500, Pavir.J038900, Pavir.J039100, Pavir.J039400, Pavir.J039600, Pavir.J040300,
Pavir.J041200, Pavir.J042100, Pavir.J042700, Pavir.J042800, Pavir.J043100, Pavir.J043200, Pavir.J043600, Pavir.J043700, Pavir.J043800, Pavir.J044700, Pavir.J044800, Pavir.J045700, Pavir.J045800, Pavir.J046300, Pavir.J046800, Pavir.J047500, Pavir.J047800, Pavir.J048200, Pavir.J048300, Pavir.J049000, Pavir.J049400, Pavir.J049800, Pavir.J050400, Pavir.J051200, Pavir.J051300,
Pavir.J052700, Pavir.J053500, Pavir.J055300, Pavir.J055500, Pavir.J056800, Pavir.J057000, Pavir.J057800, Pavir.J059700, Pavir.J061800, Pavir.J062700, Pavir.J063100, Pavir.J063600, Pavir.J063700, Pavir.J064000, Pavir.J064200, Pavir.J064500, Pavir.J064800, Pavir.J064900, Pavir.J065000, Pavir.J065500, Pavir.J066400, Pavir.J067300, Pavir.J068500, Pavir.J068700, Pavir.J069600,
Pavir.J070600, Pavir.J070700, Pavir.J071800, Pavir.J071900, Pavir.J072500, Pavir.J072600, Pavir.J074300, Pavir.J075300, Pavir.J075400, Pavir.J075500, Pavir.J075600, Pavir.J076700, Pavir.J077500, Pavir.J078300, Pavir.J078600, Pavir.J078700, Pavir.J078800, Pavir.J078900, Pavir.J079100, Pavir.J079300, Pavir.J079600, Pavir.J080800, Pavir.J081300, Pavir.J081600, Pavir.J082000,
Pavir.J083600, Pavir.J084100, Pavir.J084200, Pavir.J084800, Pavir.J084900, Pavir.J085100, Pavir.J086200, Pavir.J086300, Pavir.J086900, Pavir.J087100, Pavir.J087300, Pavir.J087400, Pavir.J087800, Pavir.J088200, Pavir.J088900, Pavir.J089000, Pavir.J090000, Pavir.J090100, Pavir.J090600, Pavir.J091300, Pavir.J092200, Pavir.J093300, Pavir.J093500, Pavir.J093900, Pavir.J094400,
Pavir.J094700, Pavir.J095300, Pavir.J096000, Pavir.J096800, Pavir.J097300, Pavir.J097800, Pavir.J097900, Pavir.J098300, Pavir.J098400, Pavir.J100100, Pavir.J100800, Pavir.J101300, Pavir.J101900, Pavir.J102100, Pavir.J103800, Pavir.J104700, Pavir.J104900, Pavir.J105100, Pavir.J105900, Pavir.J106600, Pavir.J107300, Pavir.J107600, Pavir.J108000, Pavir.J109700, Pavir.J110000,
Pavir.J110500, Pavir.J110600, Pavir.J111200, Pavir.J111300, Pavir.J112100, Pavir.J112300, Pavir.J112500, Pavir.J113100, Pavir.J113300, Pavir.J114800, Pavir.J114900, Pavir.J116000, Pavir.J116100, Pavir.J116600, Pavir.J117200, Pavir.J118000, Pavir.J118100, Pavir.J119800, Pavir.J120700, Pavir.J121200, Pavir.J121300, Pavir.J122800, Pavir.J122900, Pavir.J123200, Pavir.J123600,
Pavir.J124100, Pavir.J124300, Pavir.J125000, Pavir.J125300, Pavir.J125500, Pavir.J125700, Pavir.J126000, Pavir.J126100, Pavir.J126200, Pavir.J126900, Pavir.J127200, Pavir.J127300, Pavir.J127800, Pavir.J128600, Pavir.J128700, Pavir.J128900, Pavir.J130000, Pavir.J130200, Pavir.J130600, Pavir.J132100, Pavir.J132300, Pavir.J132700, Pavir.J133100, Pavir.J133200, Pavir.J133500,
Pavir.J134600, Pavir.J136100, Pavir.J137500, Pavir.J137800, Pavir.J139100, Pavir.J139200, Pavir.J140700, Pavir.J141100, Pavir.J142400, Pavir.J143600, Pavir.J144400, Pavir.J144800, Pavir.J145100, Pavir.J145500, Pavir.J145800, Pavir.J146300, Pavir.J146500, Pavir.J146700, Pavir.J146800, Pavir.J147400, Pavir.J148400, Pavir.J148600, Pavir.J149200, Pavir.J149900, Pavir.J150300,
Pavir.J150400, Pavir.J150700, Pavir.J151100, Pavir.J151600, Pavir.J151900, Pavir.J152500, Pavir.J152600, Pavir.J152900, Pavir.J154000, Pavir.J154400, Pavir.J154600, Pavir.J155300, Pavir.J156400, Pavir.J156500, Pavir.J156700, Pavir.J158500, Pavir.J160800, Pavir.J161000, Pavir.J161600, Pavir.J161700, Pavir.J162000, Pavir.J162200, Pavir.J162400, Pavir.J162600, Pavir.J162700,
Pavir.J164200, Pavir.J164400, Pavir.J164700, Pavir.J164800, Pavir.J165200, Pavir.J165700, Pavir.J166400, Pavir.J166800, Pavir.J167800, Pavir.J168000, Pavir.J168100, Pavir.J168200, Pavir.J168500, Pavir.J170000, Pavir.J171400, Pavir.J172300, Pavir.J172600, Pavir.J174400, Pavir.J175200, Pavir.J175600, Pavir.J175700, Pavir.J176200, Pavir.J176500, Pavir.J177800, Pavir.J178600,
Pavir.J179500, Pavir.J179800, Pavir.J180600, Pavir.J181000, Pavir.J181100, Pavir.J181700, Pavir.J181800, Pavir.J183200, Pavir.J183300, Pavir.J184000, Pavir.J184200, Pavir.J184800, Pavir.J185600, Pavir.J186500, Pavir.J187500, Pavir.J187800, Pavir.J188700, Pavir.J188900, Pavir.J189300, Pavir.J189400, Pavir.J189600, Pavir.J189700, Pavir.J190100, Pavir.J190300, Pavir.J190800,
Pavir.J191600, Pavir.J192700, Pavir.J192900, Pavir.J193000, Pavir.J197000, Pavir.J197400, Pavir.J198500, Pavir.J198700, Pavir.J198800, Pavir.J198900, Pavir.J199000, Pavir.J199300, Pavir.J199600, Pavir.J199800, Pavir.J200300, Pavir.J200600, Pavir.J202100, Pavir.J202500, Pavir.J202600, Pavir.J202900, Pavir.J203300, Pavir.J204100, Pavir.J204700, Pavir.J205000, Pavir.J205400,
Pavir.J205800, Pavir.J206400, Pavir.J206600, Pavir.J207400, Pavir.J207600, Pavir.J207700, Pavir.J209500, Pavir.J209900, Pavir.J211500, Pavir.J212900, Pavir.J213500, Pavir.J213700, Pavir.J213800, Pavir.J214000, Pavir.J214200, Pavir.J215100, Pavir.J215500, Pavir.J216600, Pavir.J217100, Pavir.J218400, Pavir.J220100, Pavir.J220300, Pavir.J220600, Pavir.J221400, Pavir.J221800,
Pavir.J222600, Pavir.J223500, Pavir.J223600, Pavir.J223700, Pavir.J224000, Pavir.J224500, Pavir.J225000, Pavir.J225200, Pavir.J225500, Pavir.J226500, Pavir.J226800, Pavir.J228200, Pavir.J228300, Pavir.J229500, Pavir.J229800, Pavir.J230000, Pavir.J230200, Pavir.J230600, Pavir.J230700, Pavir.J230800, Pavir.J231900, Pavir.J232200, Pavir.J232800, Pavir.J233900, Pavir.J234000,
Pavir.J234100, Pavir.J234400, Pavir.J235000, Pavir.J235100, Pavir.J235700, Pavir.J236700, Pavir.J236800, Pavir.J237500, Pavir.J237700, Pavir.J238400, Pavir.J239300, Pavir.J241000, Pavir.J244600, Pavir.J246300, Pavir.J247900, Pavir.J248400, Pavir.J249100, Pavir.J249500, Pavir.J249700, Pavir.J249900, Pavir.J250500, Pavir.J252100, Pavir.J252700, Pavir.J254500, Pavir.J255900,
Pavir.J256000, Pavir.J258300, Pavir.J260900, Pavir.J261300, Pavir.J262100, Pavir.J263400, Pavir.J263500, Pavir.J264900, Pavir.J266400, Pavir.J267000, Pavir.J267200, Pavir.J267400, Pavir.J267600, Pavir.J267800, Pavir.J268100, Pavir.J269100, Pavir.J269400, Pavir.J270300, Pavir.J270600, Pavir.J271500, Pavir.J272600, Pavir.J273200, Pavir.J273300, Pavir.J273400, Pavir.J274100,
Pavir.J274200, Pavir.J274300, Pavir.J274400, Pavir.J274600, Pavir.J275300, Pavir.J275600, Pavir.J276200, Pavir.J276900, Pavir.J277000, Pavir.J277900, Pavir.J278000, Pavir.J278200, Pavir.J278900, Pavir.J279800, Pavir.J280000, Pavir.J280300, Pavir.J282500, Pavir.J283300, Pavir.J284100, Pavir.J284400, Pavir.J285400, Pavir.J286000, Pavir.J286100, Pavir.J286500, Pavir.J286800,
Pavir.J287300, Pavir.J287400, Pavir.J287500, Pavir.J287700, Pavir.J287800, Pavir.J287900, Pavir.J288100, Pavir.J288400, Pavir.J288900, Pavir.J289100, Pavir.J290900, Pavir.J291600, Pavir.J291700, Pavir.J292200, Pavir.J292900, Pavir.J293500, Pavir.J294300, Pavir.J294600, Pavir.J295700, Pavir.J295800, Pavir.J296000, Pavir.J297500, Pavir.J298100, Pavir.J298700, Pavir.J300800,
Pavir.J301200, Pavir.J301500, Pavir.J302100, Pavir.J303300, Pavir.J303400, Pavir.J304200, Pavir.J304300, Pavir.J304500, Pavir.J304700, Pavir.J304800, Pavir.J305100, Pavir.J305500, Pavir.J305600, Pavir.J306000, Pavir.J306200, Pavir.J306400, Pavir.J307200, Pavir.J309200, Pavir.J309700, Pavir.J310100, Pavir.J310900, Pavir.J311000, Pavir.J311200, Pavir.J312700, Pavir.J314600,
Pavir.J314700, Pavir.J315100, Pavir.J316300, Pavir.J316700, Pavir.J317100, Pavir.J317600, Pavir.J317700, Pavir.J319900, Pavir.J320000, Pavir.J320400, Pavir.J322800, Pavir.J325100, Pavir.J325800, Pavir.J326700, Pavir.J327000, Pavir.J327400, Pavir.J329000, Pavir.J329800, Pavir.J330200, Pavir.J330400, Pavir.J330500, Pavir.J331000, Pavir.J332200, Pavir.J332800, Pavir.J333500,
Pavir.J334200, Pavir.J335200, Pavir.J335600, Pavir.J335700, Pavir.J335800, Pavir.J335900, Pavir.J336000, Pavir.J336200, Pavir.J336900, Pavir.J337200, Pavir.J337600, Pavir.J337800, Pavir.J338000, Pavir.J338200, Pavir.J338600, Pavir.J338700, Pavir.J339800, Pavir.J341900, Pavir.J342800, Pavir.J344600, Pavir.J344900, Pavir.J345000, Pavir.J345500, Pavir.J345800, Pavir.J346400,
Pavir.J346500, Pavir.J346900, Pavir.J347200, Pavir.J349300, Pavir.J349500, Pavir.J349800, Pavir.J350500, Pavir.J350700, Pavir.J352100, Pavir.J352200, Pavir.J352500, Pavir.J352600, Pavir.J353100, Pavir.J353500, Pavir.J354000, Pavir.J355200, Pavir.J355300, Pavir.J356500, Pavir.J357000, Pavir.J358400, Pavir.J358800, Pavir.J359000, Pavir.J359500, Pavir.J360100, Pavir.J361900,
Pavir.J363000, Pavir.J364200, Pavir.J364300, Pavir.J364500, Pavir.J365100, Pavir.J365500, Pavir.J365900, Pavir.J367500, Pavir.J367600, Pavir.J367900, Pavir.J368400, Pavir.J368600, Pavir.J368700, Pavir.J369100, Pavir.J369200, Pavir.J370900, Pavir.J371100, Pavir.J372300, Pavir.J372500, Pavir.J372700, Pavir.J373200, Pavir.J373400, Pavir.J373900, Pavir.J374000, Pavir.J375400,
Pavir.J376300, Pavir.J378000, Pavir.J378400, Pavir.J378700, Pavir.J379200, Pavir.J379300, Pavir.J379400, Pavir.J379900, Pavir.J380500, Pavir.J380800, Pavir.J381200, Pavir.J381300, Pavir.J381400, Pavir.J381800, Pavir.J382400, Pavir.J382600, Pavir.J384600, Pavir.J384700, Pavir.J385200, Pavir.J385300, Pavir.J385600, Pavir.J387000, Pavir.J387100, Pavir.J387500, Pavir.J390100,
Pavir.J391200, Pavir.J392000, Pavir.J392200, Pavir.J393000, Pavir.J393600, Pavir.J394400, Pavir.J394500, Pavir.J395700, Pavir.J396700, Pavir.J397600, Pavir.J397900, Pavir.J399900, Pavir.J400000, Pavir.J400800, Pavir.J401300, Pavir.J401400, Pavir.J401700, Pavir.J401800, Pavir.J402000, Pavir.J402100, Pavir.J402200, Pavir.J402600, Pavir.J402700, Pavir.J403000, Pavir.J403300,
Pavir.J403400, Pavir.J403700, Pavir.J404100, Pavir.J404700, Pavir.J406100, Pavir.J406400, Pavir.J406600, Pavir.J408400, Pavir.J408500, Pavir.J408700, Pavir.J410200, Pavir.J411600, Pavir.J412900, Pavir.J413500, Pavir.J413700, Pavir.J414000, Pavir.J415600, Pavir.J415900, Pavir.J416300, Pavir.J417000, Pavir.J417300, Pavir.J417400, Pavir.J417700, Pavir.J418200, Pavir.J420200,
Pavir.J420400, Pavir.J421000, Pavir.J421100, Pavir.J421300, Pavir.J423000, Pavir.J423100, Pavir.J423900, Pavir.J424400, Pavir.J424500, Pavir.J424900, Pavir.J425000, Pavir.J425300, Pavir.J425900, Pavir.J426000, Pavir.J426100, Pavir.J426600, Pavir.J426800, Pavir.J427700, Pavir.J428500, Pavir.J428600, Pavir.J428700, Pavir.J428900, Pavir.J429100, Pavir.J429900, Pavir.J430200,
Pavir.J430600, Pavir.J430900, Pavir.J431200, Pavir.J432800, Pavir.J432900, Pavir.J433500, Pavir.J433600, Pavir.J433900, Pavir.J434100, Pavir.J434400, Pavir.J434500, Pavir.J435100, Pavir.J435400, Pavir.J435700, Pavir.J435900, Pavir.J436000, Pavir.J436200, Pavir.J437200, Pavir.J437300, Pavir.J438600, Pavir.J439200, Pavir.J440100, Pavir.J440600, Pavir.J440700, Pavir.J441000,
Pavir.J441100, Pavir.J441300, Pavir.J441900, Pavir.J442400, Pavir.J442600, Pavir.J443100, Pavir.J444500, Pavir.J444700, Pavir.J445900, Pavir.J446000, Pavir.J447100, Pavir.J447400, Pavir.J448200, Pavir.J448300, Pavir.J449000, Pavir.J449100, Pavir.J449200, Pavir.J450800, Pavir.J450900, Pavir.J451200, Pavir.J451500, Pavir.J451800, Pavir.J452000, Pavir.J452200, Pavir.J452500,
Pavir.J453900, Pavir.J455200, Pavir.J456200, Pavir.J456300, Pavir.J456500, Pavir.J456800, Pavir.J457300, Pavir.J458500, Pavir.J458900, Pavir.J459000, Pavir.J459400, Pavir.J459600, Pavir.J459700, Pavir.J459900, Pavir.J460600, Pavir.J460800, Pavir.J461400, Pavir.J461500, Pavir.J461900, Pavir.J462400, Pavir.J462500, Pavir.J462700, Pavir.J463000, Pavir.J463600, Pavir.J463700,
Pavir.J467800, Pavir.J468200, Pavir.J469000, Pavir.J469100, Pavir.J469400, Pavir.J470200, Pavir.J470300, Pavir.J470800, Pavir.J471000, Pavir.J473000, Pavir.J473500, Pavir.J474000, Pavir.J474500, Pavir.J475000, Pavir.J476100, Pavir.J476500, Pavir.J476900, Pavir.J477000, Pavir.J477900, Pavir.J478300, Pavir.J478800, Pavir.J479200, Pavir.J479500, Pavir.J479700, Pavir.J480500,
Pavir.J481300, Pavir.J482300, Pavir.J482500, Pavir.J482800, Pavir.J483700, Pavir.J483900, Pavir.J485100, Pavir.J485200, Pavir.J485500, Pavir.J486300, Pavir.J486400, Pavir.J487800, Pavir.J488000, Pavir.J488800, Pavir.J489700, Pavir.J489800, Pavir.J490100, Pavir.J490900, Pavir.J491100, Pavir.J491200, Pavir.J491800, Pavir.J491900, Pavir.J492500, Pavir.J492600, Pavir.J492700,
Pavir.J492900, Pavir.J493500, Pavir.J495200, Pavir.J495400, Pavir.J495500, Pavir.J495600, Pavir.J495800, Pavir.J496000, Pavir.J496500, Pavir.J496700, Pavir.J499100, Pavir.J499200, Pavir.J499500, Pavir.J500200, Pavir.J500900, Pavir.J501000, Pavir.J501200, Pavir.J502800, Pavir.J503000, Pavir.J503200, Pavir.J503500, Pavir.J503700, Pavir.J503900, Pavir.J504100, Pavir.J504400,
Pavir.J504500, Pavir.J504600, Pavir.J504900, Pavir.J505100, Pavir.J505800, Pavir.J506900, Pavir.J507200, Pavir.J507300, Pavir.J507900, Pavir.J508700, Pavir.J509600, Pavir.J509800, Pavir.J510000, Pavir.J510600, Pavir.J513300, Pavir.J513500, Pavir.J514000, Pavir.J514200, Pavir.J514400, Pavir.J514700, Pavir.J514900, Pavir.J515700, Pavir.J516200, Pavir.J517400, Pavir.J517600,
Pavir.J518900, Pavir.J519400, Pavir.J519900, Pavir.J520100, Pavir.J520400, Pavir.J520900, Pavir.J521800, Pavir.J522500, Pavir.J522700, Pavir.J522900, Pavir.J523000, Pavir.J523600, Pavir.J523700, Pavir.J525100, Pavir.J525400, Pavir.J526200, Pavir.J526600, Pavir.J526800, Pavir.J527000, Pavir.J527300, Pavir.J527700, Pavir.J527800, Pavir.J528800, Pavir.J530100, Pavir.J530200,
Pavir.J530900, Pavir.J531100, Pavir.J532000, Pavir.J532900, Pavir.J533000, Pavir.J533100, Pavir.J533700, Pavir.J534200, Pavir.J534300, Pavir.J535200, Pavir.J535500, Pavir.J536400, Pavir.J538200, Pavir.J538700, Pavir.J539100, Pavir.J539200, Pavir.J539500, Pavir.J539600, Pavir.J541300, Pavir.J541600, Pavir.J542900, Pavir.J544300, Pavir.J545300, Pavir.J545400, Pavir.J546300,
Pavir.J546400, Pavir.J546600, Pavir.J547200, Pavir.J548000, Pavir.J548300, Pavir.J548500, Pavir.J548600, Pavir.J548700, Pavir.J548900, Pavir.J549000, Pavir.J549800, Pavir.J550200, Pavir.J550300, Pavir.J550800, Pavir.J551600, Pavir.J551800, Pavir.J553300, Pavir.J553400, Pavir.J553800, Pavir.J553900, Pavir.J554100, Pavir.J555000, Pavir.J555600, Pavir.J556600, Pavir.J556700,
Pavir.J557000, Pavir.J558200, Pavir.J559100, Pavir.J559500, Pavir.J559600, Pavir.J560100, Pavir.J560900, Pavir.J561500, Pavir.J562300, Pavir.J562400, Pavir.J562800, Pavir.J563000, Pavir.J563500, Pavir.J563700, Pavir.J564500, Pavir.J565300, Pavir.J565400, Pavir.J565500, Pavir.J565600, Pavir.J566000, Pavir.J566500, Pavir.J567000, Pavir.J567300, Pavir.J567400, Pavir.J567800,
Pavir.J568100, Pavir.J568700, Pavir.J568800, Pavir.J569500, Pavir.J569900, Pavir.J570500, Pavir.J571100, Pavir.J572400, Pavir.J572500, Pavir.J573100, Pavir.J573200, Pavir.J574000, Pavir.J574400, Pavir.J574600, Pavir.J574900, Pavir.J575500, Pavir.J576400, Pavir.J577100, Pavir.J578300, Pavir.J579100, Pavir.J579500, Pavir.J580100, Pavir.J581200, Pavir.J581900, Pavir.J583100,
Pavir.J583200, Pavir.J583600, Pavir.J585000, Pavir.J585100, Pavir.J586000, Pavir.J587500, Pavir.J588200, Pavir.J588900, Pavir.J590200, Pavir.J591200, Pavir.J591600, Pavir.J592200, Pavir.J592700, Pavir.J593100, Pavir.J593800, Pavir.J595700, Pavir.J595800, Pavir.J595900, Pavir.J597000, Pavir.J597500, Pavir.J597900, Pavir.J599200, Pavir.J599400, Pavir.J600200, Pavir.J600300,
Pavir.J601700, Pavir.J602300, Pavir.J602900, Pavir.J603400, Pavir.J603600, Pavir.J603700, Pavir.J604400, Pavir.J605700, Pavir.J606000, Pavir.J606100, Pavir.J606300, Pavir.J607200, Pavir.J608800, Pavir.J609800, Pavir.J610500, Pavir.J610900, Pavir.J611300, Pavir.J611600, Pavir.J612200, Pavir.J613100, Pavir.J613600, Pavir.J613900, Pavir.J616100, Pavir.J616600, Pavir.J616700,
Pavir.J616800, Pavir.J617700, Pavir.J618300, Pavir.J619400, Pavir.J619700, Pavir.J619800, Pavir.J619900, Pavir.J620200, Pavir.J620800, Pavir.J621400, Pavir.J621500, Pavir.J622800, Pavir.J622900, Pavir.J623000, Pavir.J623100, Pavir.J624500, Pavir.J625700, Pavir.J627200, Pavir.J627300, Pavir.J628200, Pavir.J628400, Pavir.J628500, Pavir.J628600, Pavir.J628700, Pavir.J630000,
Pavir.J630600, Pavir.J630700, Pavir.J631800, Pavir.J632200, Pavir.J633300, Pavir.J633400, Pavir.J633600, Pavir.J634700, Pavir.J635100, Pavir.J636900, Pavir.J637200, Pavir.J637700, Pavir.J638400, Pavir.J638600, Pavir.J638700, Pavir.J639000, Pavir.J639500, Pavir.J640300, Pavir.J641800, Pavir.J642100, Pavir.J642400, Pavir.J643500, Pavir.J644700, Pavir.J645100, Pavir.J645200,
Pavir.J646200, Pavir.J646700, Pavir.J647200, Pavir.J649000, Pavir.J650600, Pavir.J651200, Pavir.J651900, Pavir.J652100, Pavir.J654400, Pavir.J654700, Pavir.J655000, Pavir.J655900, Pavir.J656100, Pavir.J656700, Pavir.J657600, Pavir.J659800, Pavir.J660300, Pavir.J660500, Pavir.J660600, Pavir.J660700, Pavir.J661300, Pavir.J661900, Pavir.J663700, Pavir.J663800, Pavir.J664100,
Pavir.J665400, Pavir.J665600, Pavir.J666000, Pavir.J666500, Pavir.J666900, Pavir.J667500, Pavir.J668800, Pavir.J668900, Pavir.J672100, Pavir.J672700, Pavir.J672800, Pavir.J673100, Pavir.J674100, Pavir.J674500, Pavir.J675400, Pavir.J675900, Pavir.J676000, Pavir.J676200, Pavir.J676500, Pavir.J676700, Pavir.J677000, Pavir.J678700, Pavir.J678800, Pavir.J679200, Pavir.J679700,
Pavir.J680300, Pavir.J680700, Pavir.J680800, Pavir.J682600, Pavir.J682800, Pavir.J682900, Pavir.J683500, Pavir.J684100, Pavir.J684200, Pavir.J684400, Pavir.J685000, Pavir.J685300, Pavir.J685400, Pavir.J686400, Pavir.J687500, Pavir.J688300, Pavir.J688800, Pavir.J690000, Pavir.J690300, Pavir.J690900, Pavir.J691700, Pavir.J691800, Pavir.J693200, Pavir.J694300, Pavir.J694900,
Pavir.J695900, Pavir.J696000, Pavir.J696500, Pavir.J697500, Pavir.J697600, Pavir.J697800, Pavir.J698100, Pavir.J698800, Pavir.J699100, Pavir.J699200, Pavir.J700600, Pavir.J701900, Pavir.J702300, Pavir.J702400, Pavir.J702500, Pavir.J703000, Pavir.J703700, Pavir.J705900, Pavir.J707300, Pavir.J707700, Pavir.J707900, Pavir.J708400, Pavir.J708900, Pavir.J709000, Pavir.J709600,
Pavir.J710900, Pavir.J711600, Pavir.J712300, Pavir.J712400, Pavir.J713100, Pavir.J714400, Pavir.J714900, Pavir.J715500, Pavir.J715800, Pavir.J716600, Pavir.J716700, Pavir.J717700, Pavir.J718200, Pavir.J719300, Pavir.J719900, Pavir.J720000, Pavir.J720300, Pavir.J720400, Pavir.J720600, Pavir.J720700, Pavir.J724100, Pavir.J724200, Pavir.J724400, Pavir.J725500, Pavir.J725600,
Pavir.J725900, Pavir.J726400, Pavir.J726900, Pavir.J729700, Pavir.J729900, Pavir.J730300, Pavir.J730700, Pavir.J730900, Pavir.J732500, Pavir.J732800, Pavir.J733000, Pavir.J733200, Pavir.J733700, Pavir.J733800, Pavir.J733900, Pavir.J734400, Pavir.J735000, Pavir.J735700, Pavir.J736500, Pavir.J736800, Pavir.J737200, Pavir.J737400, Pavir.J737500, Pavir.J737600, Pavir.J737800,
Pavir.J738000, Pavir.J738300, Pavir.J738800, Pavir.J739100, Pavir.J739600, Pavir.J740300, Pavir.J740500, Pavir.J740700, Pavir.J741200, Pavir.J741500, Pavir.J742300, Pavir.J742400, Pavir.J742900, Pavir.J743600, Pavir.J744100, Pavir.J744300, Pavir.J744500, Pavir.J745300, Pavir.J745700, Pavir.J746000, Pavir.J746300, Pavir.J746800, Pavir.J747000, Pavir.J747700, Pavir.J749200,
Pavir.J749500, Pavir.J750000, Pavir.J750400, Pavir.J750800, Pavir.J751300, Pavir.J751500, Pavir.J751900, Pavir.J753200, Pavir.J753800, Pavir.J754300, Pavir.J755200, Pavir.J755700, Pavir.J755800, Pavir.J756200, Pavir.J756300, Pavir.J756600, Pavir.J756900, Pavir.J757000, Pavir.J757800, Pavir.J757900, Pavir.J758800, Pavir.J759100, Pavir.J759300, Pavir.J759400, Pavir.J760100,
Pavir.J760600, Pavir.J761100, Pavir.J761200, Pavir.J763100, Pavir.J764200, Pavir.J765900, Pavir.J766100, Pavir.J766300, Pavir.J766700, Pavir.J768700, Pavir.J770900, Pavir.J771800, Pavir.J772000, Pavir.J772800, Pavir.J773000, Pavir.J773400, Pavir.J774300, Pavir.J774400, Pavir.J775000, Pavir.J775500, Pavir.J775800, Pavir.J775900, Pavir.J776400, Pavir.J776900, Pavir.J777100,
Pavir.J778400, Pavir.J778800, Pavir.J779000, Pavir.J779100, Pavir.J779300, Pavir.J779400, Pavir.J780200, Pavir.J780500, Pavir.J780900, Pavir.J781100, Pavir.J781700, Pavir.J782300, Pavir.J782400, Pavir.J783000, Pavir.J783500, Pavir.J786300, Pavir.J786500, Pavir.J789400, Pavir.J789800, Pavir.J791000

Regulon: Pavir.1KG407200 targets
